A KEGG organism pathway
Organism: Janthinobacterium rivuli (Prokaryotes > Bacteria > Betaproteobacteria > Janthinobacterium)
Projected from a reference pathway through KEGG orthologs, so not all of it need apply to this organism.

## Reaction sequence 1
1. Pimeloyl-[acyl-carrier protein] => 8-Amino-7-oxononanoate. Pimeloyl-[acyl-carrier protein] + L-Alanine <=> 8-Amino-7-oxononanoate + Acyl-carrier protein + CO2 (R10124, EC 2.3.1.47). Catalysed by 8-amino-7-oxononanoate synthase: bioF (P9875_00995), P9875_18065.
2. New starting compound: Pimeloyl-CoA => 8-Amino-7-oxononanoate. Pimeloyl-CoA + L-Alanine <=> 8-Amino-7-oxononanoate + CoA + CO2 (R03210, EC 2.3.1.47). Catalysed by 8-amino-7-oxononanoate synthase: bioF, P9875_18065.
3. 8-Amino-7-oxononanoate => 7,8-Diaminononanoate. S-Adenosyl-L-methionine + 8-Amino-7-oxononanoate <=> S-Adenosyl-4-methylthio-2-oxobutanoate + 7,8-Diaminononanoate (R03231, EC 2.6.1.62). Catalysed by adenosylmethionine---8-amino-7-oxononanoate aminotransferase: bioA (P9875_00990).
4. 7,8-Diaminononanoate => Dethiobiotin. ATP + 7,8-Diaminononanoate + CO2 <=> ADP + Orthophosphate + Dethiobiotin (R03182, EC 6.3.3.3). Catalysed by dethiobiotin synthetase: bioD (P9875_01000).
5. Dethiobiotin => Biotin. Dethiobiotin + Sulfur donor + 2 S-Adenosyl-L-methionine + 2 e- + 2 H+ <=> Biotin + 2 L-Methionine + 2 5'-Deoxyadenosine (R01078, EC 2.8.1.6). Catalysed by biotin synthase: bioB (P9875_01005).

## Reaction sequence 2 (genes listed for only part of it)
1. Malonyl-[acyl-carrier protein] => Malonyl-[acp] methyl ester. S-Adenosyl-L-methionine + Malonyl-[acyl-carrier protein] <=> S-Adenosyl-L-homocysteine + Malonyl-[acp] methyl ester (R09543, EC 2.1.1.197). Catalysed by malonyl-CoA O-methyltransferase: P9875_05440.
2. Malonyl-[acp] methyl ester => 3-Ketoglutaryl-[acp] methyl ester. Malonyl-[acp] methyl ester + Malonyl-[acyl-carrier protein] <=> 3-Ketoglutaryl-[acp] methyl ester + CO2 + Acyl-carrier protein (R10115, EC 2.3.1.179, 2.3.1.41). Catalysed by 3-oxoacyl-[acyl-carrier-protein] synthase I: P9875_22450; 3-oxoacyl-[acyl-carrier-protein] synthase II: fabF (P9875_20485), fabF (P9875_21050), P9875_22435.
3. 3-Ketoglutaryl-[acp] methyl ester => 3-Hydroxyglutaryl-[acp] methyl ester. 3-Ketoglutaryl-[acp] methyl ester + NADPH + H+ <=> 3-Hydroxyglutaryl-[acp] methyl ester + NADP+ (R10116, EC 1.1.1.100). Catalysed by 3-oxoacyl-[acyl-carrier protein] reductase: P9875_15215, P9875_17360, fabG (P9875_20495), fabG (P9875_22440).
4. 3-Hydroxyglutaryl-[acp] methyl ester => Enoylglutaryl-[acp] methyl ester. 3-Hydroxyglutaryl-[acp] methyl ester <=> Enoylglutaryl-[acp] methyl ester + H2O (R10117, EC 4.2.1.59). Catalysed by 3-hydroxyacyl-[acyl-carrier-protein] dehydratase: fabZ (P9875_13955).
5. Enoylglutaryl-[acp] methyl ester => Glutaryl-[acp] methyl ester. Enoylglutaryl-[acp] methyl ester + NADPH + H+ <=> Glutaryl-[acp] methyl ester + NADP+ (R10118, EC 1.3.1.10). Catalysed by enoyl-[acyl-carrier protein] reductase I: fabI (P9875_20580), fabI (P9875_26555).
6. Glutaryl-[acp] methyl ester => 3-Ketopimeloyl-[acp] methyl ester. Glutaryl-[acp] methyl ester + Malonyl-[acyl-carrier protein] <=> 3-Ketopimeloyl-[acp] methyl ester + CO2 + Acyl-carrier protein (R10119, EC 2.3.1.179, 2.3.1.41). Catalysed by 3-oxoacyl-[acyl-carrier-protein] synthase I: P9875_22450; 3-oxoacyl-[acyl-carrier-protein] synthase II: fabF, P9875_22435.
7. 3-Ketopimeloyl-[acp] methyl ester => 3-Hydroxypimeloyl-[acp] methyl ester. 3-Ketopimeloyl-[acp] methyl ester + NADPH + H+ <=> 3-Hydroxypimeloyl-[acp] methyl ester + NADP+ (R10120, EC 1.1.1.100). Catalysed by 3-oxoacyl-[acyl-carrier protein] reductase: P9875_15215, P9875_17360, fabG.
8. 3-Hydroxypimeloyl-[acp] methyl ester => Enoylpimeloyl-[acp] methyl ester. 3-Hydroxypimeloyl-[acp] methyl ester <=> Enoylpimeloyl-[acp] methyl ester + H2O (R10121, EC 4.2.1.59). Catalysed by 3-hydroxyacyl-[acyl-carrier-protein] dehydratase: fabZ.
9. Enoylpimeloyl-[acp] methyl ester => Pimeloyl-[acyl-carrier protein] methyl ester. Enoylpimeloyl-[acp] methyl ester + NADPH + H+ <=> Pimeloyl-[acyl-carrier protein] methyl ester + NADP+ (R10122, EC 1.3.1.10). Catalysed by enoyl-[acyl-carrier protein] reductase I: fabI.
10. Pimeloyl-[acyl-carrier protein] methyl ester => Pimeloyl-[acyl-carrier protein]. Reaction R09725. No gene is listed for this step.

## Further reactions
- 8-Amino-7-(carboxyamino)nonanoate => Dethiobiotin. 8-Amino-7-(carboxyamino)nonanoate + ATP <=> Dethiobiotin + ADP + Orthophosphate (R12934, EC 6.3.3.3). Catalysed by dethiobiotin synthetase: bioD.
- Biotin => Biotinyl-5'-AMP. ATP + Biotin <=> Diphosphate + Biotinyl-5'-AMP (R01074, EC 6.3.4.15). Catalysed by BirA family transcriptional regulator, biotin operon repressor / biotin---[acetyl-CoA-carboxylase] ligase: P9875_04800.
- Biotinyl-5'-AMP => Holo-[carboxylase]. Biotinyl-5'-AMP + Apo-[carboxylase] <=> AMP + Holo-[carboxylase] (R05145, EC 6.3.4.15). Catalysed by BirA family transcriptional regulator, biotin operon repressor / biotin---[acetyl-CoA-carboxylase] ligase: P9875_04800.

This pathway is Biotin metabolism - Janthinobacterium rivuli.
KEGG pathway jri00780
Class: Metabolism > Metabolism of cofactors and vitamins

Biotin (vitamin H or vitamin B7) is the essential cofactor of biotin-dependent carboxylases, such as pyruvate carboxylase and acetyl-CoA carboxylase. Mammals cannot synthesize biotin, while in bacteria, fungi, and plants it is synthesized from pimelate thioester through different pathways. In E. coli and many organisms, pimelate thioester is derived from malonyl-ACP. The pathway starts with the methylation to malonyl-ACP methyl ester, followed by the fatty acid chain elongation cycle to form pimeloyl-ACP methyl ester, which is then demethylated to form pimeloyl-ACP. Pimeloyl-ACP is converted to biotin through the final four steps in the biotin bicyclic ring assembly, which are conserved among biotin-producing organisms. In B. subtilis, biotin is derived from pimeloyl-ACP formed by oxidative cleavage of long-chain acyl-ACPs. Some bacteria synthesize biotin from pimeloyl-CoA derived from pimelate. Biotin is covalently attached to biotin-dependent carboxylase by biotin protein ligase, also known as holocarboxylase synthase in mammals, to form an active holocarboxylase. After degradation of the biotinylated carboxylase into biocytin, it is further degraded by biotinidase to release free biotin, which is recycled in holocarboxylase synthesis. Biotin is catabolized by beta-oxidation of the valeric acid side chain or oxidation of sulfur in the heterocyclic ring.

## Modules complete in this genome
- Biotin biosynthesis, pimeloyl-ACP/CoA => biotin (M00123)
